# APLP2
Organism: Ovis aries

Receptors in cell-cell communication lists:
- CNTN4: listed by ConnectomeDB2025; inferred from the human pair; PMID 34958801
- CNTN5: listed by ConnectomeDB2025; inferred from the human pair; PMID 34958801